EMBL GEMs Streptomyces azureus ATCC 14921: Oxidative Phosphorylation
Organism: Streptomyces azureus ATCC 14921
23 reactions and 31 genes.
The model file names no subsystems; reactions are grouped by the subsystem or pathway that their identifiers have in BiGG, VMH, KEGG or MetaCyc, so a group may be only a fragment of its pathway.

1. Formate dehydrogenase (quinone-8: 2 protons), EC 1.2.2.1
   Formate [cytosol] + 3 H+ [cytosol] + Ubiquinone-8 [cytosol] → CO2 [cytosol] + Ubiquinol-8 [cytosol] + 2 H+ [extracellular space]
   Genes: WP_059419718.1

2. Glycerol-3-phosphate dehydrogenase (ubiquinone-8)
   Glycerol 3-phosphate + Ubiquinone-8 → Dihydroxyacetone phosphate + Ubiquinol-8  (cytosol)
   Genes: WP_059419392.1

3. Glycerol-3-phosphate dehydrogenase (menaquinone-8)
   Glycerol 3-phosphate + Menaquinone 8 → Dihydroxyacetone phosphate + Menaquinol 8  (cytosol)
   Genes: WP_059419392.1

4. Glycerol-3-phosphate dehydrogenase (demethylmenaquinone-8), EC 1.1.99.5
   2-Demethylmenaquinone 8 + Glycerol 3-phosphate → 2-Demethylmenaquinol 8 + Dihydroxyacetone phosphate  (cytosol)
   Genes: WP_059419392.1

5. Glucose dehydrogenase (ubiquinone-8 as acceptor) (periplasm)
   Ubiquinone-8 [cytosol] + D-Glucose [periplasm] + H2O [periplasm] → Ubiquinol-8 [cytosol] + D-Gluconate [periplasm] + H+ [periplasm]
   Genes: WP_099054742.1

6. Hydrogenase (ubiquinone-8: 2 protons)
   2 H+ [cytosol] + H2 [cytosol] + Ubiquinone-8 [cytosol] → Ubiquinol-8 [cytosol] + 2 H+ [extracellular space]
   Genes: WP_059419951.1 and WP_059419952.1

7. Hydrogenase (ubiquinone-8: 2 protons) (periplasm)
   2 H+ [cytosol] + H2 [cytosol] + Ubiquinone-8 [cytosol] → Ubiquinol-8 [cytosol] + 2 H+ [periplasm]
   Genes: WP_059419951.1 and WP_059419952.1

8. Hydrogenase (menaquinone8: 2 protons) (periplasm)
   2 H+ [cytosol] + H2 [cytosol] + Menaquinone 8 [cytosol] → Menaquinol 8 [cytosol] + 2 H+ [periplasm]
   Genes: WP_059419951.1 and WP_059419952.1

9. Hydrogenase (Demethylmenaquinone-8: 2 protons), EC 1.18.99.1
   2-Demethylmenaquinone 8 [cytosol] + 2 H+ [cytosol] + H2 [cytosol] → 2-Demethylmenaquinol 8 [cytosol] + 2 H+ [extracellular space]
   Genes: WP_059419951.1 and WP_059419952.1

10. Hydrogenase (Demethylmenaquinone-8: 2 protons) (periplasm), EC 1.18.99.1
   2-Demethylmenaquinone 8 [cytosol] + 2 H+ [cytosol] + H2 [cytosol] → 2-Demethylmenaquinol 8 [cytosol] + 2 H+ [periplasm]
   Genes: WP_059419951.1 and WP_059419952.1

11. L-Lactate dehydrogenase (ubiquinone), EC 1.1.2.3
   L-Lactate + Ubiquinone-8 → Pyruvate + Ubiquinol-8  (cytosol)
   Genes: WP_059413833.1 or (WP_059414360.1 and WP_059422259.1 and WP_059422261.1)

12. Pyruvate oxidase
   H2O + Pyruvate + Ubiquinone-8 → Acetate + CO2 + Ubiquinol-8  (cytosol)
   Genes: WP_059420088.1

13. L-Lactate dehydrogenase (menaquinone), EC 1.1.2.3
   L-Lactate + Menaquinone 8 → Menaquinol 8 + Pyruvate  (cytosol)
   Genes: WP_059413833.1 or (WP_059414360.1 and WP_059422259.1 and WP_059422261.1)

14. NADH dehydrogenase (ubiquinone-8 )
   H+ + NADH + Ubiquinone-8 → NAD+ + Ubiquinol-8  (cytosol)
   Genes: WP_059415851.1

15. NADPH Quinone Reductase (Ubiquinone-8)
   H+ + NADPH + Ubiquinone-8 → NADP+ + Ubiquinol-8  (cytosol)
   Genes: WP_059419321.1

16. NAD transhydrogenase, EC 1.6.1.3
   NAD+ + NADPH → NADH + NADP+  (cytosol)
   Genes: WP_059419598.1 and WP_059419599.1

17. Nitrite Reductase (NADH), EC 1.7.1.4
   5 H+ + 3 NADH + Nitrite → 2 H2O + 3 NAD+ + Ammonium  (cytosol)
   Genes: (WP_059419927.1 and WP_059421745.1) or (WP_059416725.1 and WP_059421747.1 and WP_099054714.1)

18. QRr
   H+ + NADPH + Ubiquinone → NADP+ + Ubiquinol  (cytosol)
   Genes: WP_059417087.1

19. NAD(P) transhydrogenase, EC 1.6.1.1
   NADH [cytosol] + NADP+ [cytosol] + 2 H+ [extracellular space] → 2 H+ [cytosol] + NAD+ [cytosol] + NADPH [cytosol]
   Genes: WP_059419598.1 and WP_059419599.1

20. NAD(P) transhydrogenase (periplasm), EC 1.6.1.1
   NADH [cytosol] + NADP+ [cytosol] + 2 H+ [periplasm] → 2 H+ [cytosol] + NAD+ [cytosol] + NADPH [cytosol]
   Genes: WP_059419598.1 and WP_059419599.1

21. Thioredoxin reductase (NADPH), EC 1.8.1.9
   H+ + NADPH + Oxidized thioredoxin → NADP+ + Reduced thioredoxin  (cytosol)
   Genes: WP_059414779.1 or WP_059414813.1 or WP_059416917.1 or WP_059422040.1

22. CYO1a
   2 H+ [cytosol] + 2 Ferricytochrome c [cytosol] + Ubiquinol [cytosol] → 2 H+ [extracellular space] + 2 Ferrocytochrome c C42H53FeN8O6S2 [cytosol] + Ubiquinone [cytosol]
   Genes: WP_059415143.1 and WP_059416337.1 and WP_059416338.1

23. CYO1b
   0.5 O2 + 2 Ferrocytochrome c C42H53FeN8O6S2 → H2O + 2 Ferricytochrome c  (cytosol)
   Genes: WP_030249479.1 and WP_059415432.1 and WP_059417481.1 and WP_059418232.1

Genes: WP_059415143.1, WP_059416337.1, WP_059416338.1, WP_030249479.1, WP_059415432.1, WP_059417481.1, WP_059418232.1, WP_059419718.1, WP_059419392.1, WP_099054742.1, WP_059419951.1, WP_059419952.1, WP_059413833.1, WP_059414360.1, WP_059422259.1, WP_059422261.1, WP_059415851.1, WP_059419321.1, WP_059419598.1, WP_059419599.1, WP_059419927.1, WP_059421745.1, WP_059416725.1, WP_059421747.1, WP_099054714.1, WP_059420088.1, WP_059417087.1, WP_059414779.1, WP_059414813.1, WP_059416917.1, WP_059422040.1